MapMan bin: RNA processing > pre-mRNA splicing > U2-type-intron-specific major spliceosome > U5 small nuclear ribonucleoprotein particle (snRNP) > protein factor (SNU114/U5-116kDa)
Species: Durio zibethinus
Database: MapMan bin assignment (PLAZA 5.0)
Identifier: 16.2.1.4.2
Parent bin: RNA processing > pre-mRNA splicing > U2-type-intron-specific major spliceosome > U5 small nuclear ribonucleoprotein particle (snRNP)

Genes assigned to this bin (2):
- Duzib168G1623
- Duzib170G0958
